Protein biosynthesis > ribosome biogenesis > rRNA biosynthesis > post-transcriptional rRNA modification > methylation > rRNA adenosine dimethylase (DIM1A)
Lotus japonicus, MapMan bin assignment (PLAZA 5.0)

Identifier: 17.1.1.2.1.1
Parent bin: Protein biosynthesis > ribosome biogenesis > rRNA biosynthesis > post-transcriptional rRNA modification > methylation

Genes assigned to this bin (1):
- Lj3g0026518
